Pathway: Sphingolipid metabolism - Mycobacteroides chelonae
KEGG pathway mche00600
Organism: Mycobacteroides chelonae (Prokaryotes > Bacteria > Actinomycetota > Mycobacteroides)
Projected from a reference pathway through KEGG orthologs, so not all of it need apply to this organism.
Only part of this genome's gene assignments is listed here.
Class: Metabolism > Lipid metabolism

Reactions:
- 3-Dehydrosphinganine => Oxidized ceramide. 3-Dehydrosphinganine + Acyl-CoA <=> Oxidized ceramide + CoA (R13552, EC 2.3.1.-). Catalysed by bacterial ceramide synthase: BB28_09140.
